Wnt signaling pathway - Pediculus humanus corporis (human body louse)
KEGG pathway phu04310
Organism: Pediculus humanus corporis (human body louse) (Eukaryotes > Animals > Insects > other Insecta)
Genes are placed on KEGG's reference pathway by orthology. The organism may not use every step.
Class: Environmental Information Processing > Signal transduction

Wnt proteins are secreted morphogens that are required for basic developmental processes, such as cell-fate specification, progenitor-cell proliferation and the control of asymmetric cell division, in many different species and organs. There are at least three different Wnt pathways: the canonical pathway, the planar cell polarity (PCP) pathway and the Wnt/Ca2+ pathway. In the canonical Wnt pathway, the major effect of Wnt ligand binding to its receptor is the stabilization of cytoplasmic beta-catenin through inhibition of the bea-catenin degradation complex. Beta-catenin is then free to enter the nucleus and activate Wnt-regulated genes through its interaction with TCF (T-cell factor) family transcription factors and concomitant recruitment of coactivators. Planar cell polarity (PCP) signaling leads to the activation of the small GTPases RHOA (RAS homologue gene-family member A) and RAC1, which activate the stress kinase JNK (Jun N-terminal kinase) and ROCK (RHO-associated coiled-coil-containing protein kinase 1) and leads to remodelling of the cytoskeleton and changes in cell adhesion and motility. WNT-Ca2+ signalling is mediated through G proteins and phospholipases and leads to transient increases in cytoplasmic free calcium that subsequently activate the kinase PKC (protein kinase C) and CAMKII (calcium calmodulin mediated kinase II) and the phosphatase calcineurin.

## Interactions and regulation (reference wiring, genes placed by orthology)
  Phum_PHUM569150 [PORCN] activates Phum_PHUM037390 [WNT4] group (Phum_PHUM037390 [WNT4], Phum_PHUM038300 [WNT5], Phum_PHUM151640 [WNT6], Phum_PHUM128350 [WNT8], Phum_PHUM151330 [WNT10], Phum_PHUM151650 [WNT1]).
  Phum_PHUM037390 [WNT4] group activates Phum_PHUM440660 [FZD4] group (Phum_PHUM440660 [FZD4], Phum_PHUM188130 [FZD5_8], Phum_PHUM074100 [FZD1_7], Phum_PHUM074510 [FZD1_7], Phum_PHUM024690 [FZD9_10]) and Phum_PHUM086410 [LRP5_6].
  Phum_PHUM086410 [LRP5_6] binds Phum_PHUM440660 [FZD4] group.
  Phum_PHUM440660 [FZD4] group acts indirectly on Phum_PHUM575280 [DVL].
  Phum_PHUM575280 [DVL] inhibits Phum_PHUM299450 [GSK3B].
  Phum_PHUM575280 [DVL] binds Phum_PHUM404140 [CSNK2A]/Phum_PHUM490980 [CSNK2B].
  Phum_PHUM299450 [GSK3B] binds Phum_PHUM308880 [FRAT2].
  Phum_PHUM299450 [GSK3B] inhibits Phum_PHUM280840 [CTNNB1]/Phum_PHUM000560 [CTNNB1]/Phum_PHUM000580 [CTNNB1] by phosphorylation.
  Phum_PHUM308880 [FRAT2] binds Phum_PHUM575280 [DVL].
  Phum_PHUM280840 [CTNNB1]/Phum_PHUM000560 [CTNNB1]/Phum_PHUM000580 [CTNNB1] activates Phum_PHUM222010 [TCF7L2].
  Phum_PHUM222010 [TCF7L2] induces expression of Phum_PHUM379500 [JUN] and Phum_PHUM503450 [CCND2]/Phum_PHUM009080 [CCND2].
  Phum_PHUM253970 [NOTUM] inhibits Phum_PHUM037390 [WNT4] group.
  Phum_PHUM488810 [PKA]/Phum_PHUM137480 [PKA]/Phum_PHUM318270 [PKA] binds Phum_PHUM238320 [PSEN1].
  Phum_PHUM488810 [PKA]/Phum_PHUM137480 [PKA]/Phum_PHUM318270 [PKA] inhibits Phum_PHUM299450 [GSK3B].
  Phum_PHUM488810 [PKA]/Phum_PHUM137480 [PKA]/Phum_PHUM318270 [PKA] phosphorylates Phum_PHUM280840 [CTNNB1]/Phum_PHUM000560 [CTNNB1]/Phum_PHUM000580 [CTNNB1].
  Phum_PHUM238320 [PSEN1] activates Phum_PHUM280840 [CTNNB1]/Phum_PHUM000560 [CTNNB1]/Phum_PHUM000580 [CTNNB1].
  Phum_PHUM456320 [CSNK1A] binds Phum_PHUM327400 [AXIN1] and Phum_PHUM280840 [CTNNB1]/Phum_PHUM000560 [CTNNB1]/Phum_PHUM000580 [CTNNB1].
  Phum_PHUM327400 [AXIN1] binds Phum_PHUM575280 [DVL], Phum_PHUM299450 [GSK3B], Phum_PHUM390670 [APC] and Phum_PHUM280840 [CTNNB1]/Phum_PHUM000560 [CTNNB1]/Phum_PHUM000580 [CTNNB1].
  Phum_PHUM390670 [APC] binds Phum_PHUM280840 [CTNNB1]/Phum_PHUM000560 [CTNNB1]/Phum_PHUM000580 [CTNNB1] and Phum_PHUM575280 [DVL].
  Phum_PHUM420550 [LZTS2] inhibits Phum_PHUM280840 [CTNNB1]/Phum_PHUM000560 [CTNNB1]/Phum_PHUM000580 [CTNNB1].
  Phum_PHUM125410 [MAP3K7] phosphorylates Phum_PHUM233790 [NLK].
  Phum_PHUM233790 [NLK] inhibits Phum_PHUM222010 [TCF7L2] by phosphorylation.
  Phum_PHUM569840 [SIRT1] inhibits Phum_PHUM280840 [CTNNB1]/Phum_PHUM000560 [CTNNB1]/Phum_PHUM000580 [CTNNB1].
  Phum_PHUM307470 [RUVBL1] binds Phum_PHUM222010 [TCF7L2] and Phum_PHUM280840 [CTNNB1]/Phum_PHUM000560 [CTNNB1]/Phum_PHUM000580 [CTNNB1].
  Phum_PHUM002670 [SMAD4] activates Phum_PHUM222010 [TCF7L2].
  Phum_PHUM086710 [EP300] binds Phum_PHUM222010 [TCF7L2].
  Phum_PHUM477220 [WIF1] inhibits Phum_PHUM037390 [WNT4] group.
  Phum_PHUM519250 [APCDD1] inhibits Phum_PHUM037390 [WNT4] group and Phum_PHUM086410 [LRP5_6].
  Phum_PHUM390670 [APC] binds Phum_PHUM503280 [SKP1].
  Phum_PHUM503280 [SKP1] binds Phum_PHUM076530 [TBL1].
  Phum_PHUM076530 [TBL1] binds Phum_PHUM390670 [APC].
  Phum_PHUM076530 [TBL1] ubiquitinates Phum_PHUM280840 [CTNNB1]/Phum_PHUM000560 [CTNNB1]/Phum_PHUM000580 [CTNNB1].
  Phum_PHUM333800 [SIAH1] binds Phum_PHUM280840 [CTNNB1]/Phum_PHUM000560 [CTNNB1]/Phum_PHUM000580 [CTNNB1].
  Phum_PHUM317850 [FBXW1_11] ubiquitinates Phum_PHUM280840 [CTNNB1]/Phum_PHUM000560 [CTNNB1]/Phum_PHUM000580 [CTNNB1].
  Phum_PHUM317850 [FBXW1_11] binds Phum_PHUM503280 [SKP1].
  Phum_PHUM503280 [SKP1] binds Phum_PHUM207700 [CUL1].
  Phum_PHUM207700 [CUL1] binds Phum_PHUM087130 [RBX1].
  Phum_PHUM549040 [CTBP] inhibits Phum_PHUM222010 [TCF7L2].
  Phum_PHUM399450 [GRO]/Phum_PHUM307240 [GRO] inhibits Phum_PHUM222010 [TCF7L2].
  Phum_PHUM236350 [CTNND2] inhibits Phum_PHUM222010 [TCF7L2].
  Phum_PHUM309390 [RHOA] acts indirectly on Phum_PHUM128040 [JNK].
  Phum_PHUM309390 [RHOA] dissociates from Phum_PHUM230120 [DAAM].
  Phum_PHUM309390 [RHOA] activates Phum_PHUM507390 [ROCK2].
  Phum_PHUM230120 [DAAM] binds Phum_PHUM575280 [DVL].
  Phum_PHUM575280 [DVL] acts indirectly on Phum_PHUM344070 [RAC1]/Phum_PHUM535910 [RAC1]/Phum_PHUM376850 [RAC1].
  Phum_PHUM575280 [DVL] binds Phum_PHUM338360 [VANGL] and Phum_PHUM142030 [PRICKLE]/Phum_PHUM183010 [PRICKLE].
  Phum_PHUM142030 [PRICKLE]/Phum_PHUM183010 [PRICKLE] binds Phum_PHUM338360 [VANGL].
  Phum_PHUM344070 [RAC1]/Phum_PHUM535910 [RAC1]/Phum_PHUM376850 [RAC1] activates Phum_PHUM128040 [JNK].
  Phum_PHUM440660 [FZD4] group binds Phum_PHUM310930 [GPC4], Phum_PHUM499580 [ROR1] and Phum_PHUM613930 [RYK].
  Phum_PHUM038300 [WNT5] activates Phum_PHUM440660 [FZD4] group.
  Phum_PHUM440660 [FZD4] group acts indirectly on Phum_PHUM231170 [PLCB]/Phum_PHUM602870 [PLCB].
  Phum_PHUM231170 [PLCB]/Phum_PHUM602870 [PLCB] is linked to Phum_PHUM536570 [CAMK2], Phum_PHUM596230 [PPP3C]/Phum_PHUM604220 [PPP3R] and Phum_PHUM528520 [PRKCA] via Calcium cation.

## Genes
  Phum_PHUM569150: porcupine, putative [K00181; EC 2.3.1.250]
  Phum_PHUM151650: protein wingless precursor, putative [K03209]
  Phum_PHUM037390: protein Wnt-4 precursor, putative [K00408]
  Phum_PHUM038300: protein Wnt-5B precursor, putative [K00444]
  Phum_PHUM151640: protein Wnt-6 precursor, putative [K00445]
  Phum_PHUM128350: protein Wnt-8A precursor, putative [K00714]
  Phum_PHUM151330: wnt-10, putative [K01357]
  Phum_PHUM253970: hypothetical protein [K19882; EC 3.1.1.98]
  Phum_PHUM477220: hypothetical protein [K01691]
  Phum_PHUM075610: Glypican-3 precursor, putative [K02306]
  Phum_PHUM061060: class A rhodopsin-like G-protein coupled receptor GPRrk, putative [K08399]
  Phum_PHUM074100: hypothetical protein [K02432]
  Phum_PHUM074510: class D atypical G-protein coupled receptor GPRfz6, putative [K02432]
  Phum_PHUM440660: class D atypical G-protein coupled receptor GPRfz3, putative [K02354]
  Phum_PHUM188130: class D atypical G-protein coupled receptor GPRfz2, putative [K02375]
  Phum_PHUM024690: class D atypical G-protein coupled receptor GPRfz5, putative [K02842]
  Phum_PHUM086410: low-density lipoprotein receptor, putative [K03068]
  Phum_PHUM519250: hypothetical protein [K25812]
  Phum_PHUM575280: dishevelled, putative [K02353]
  Phum_PHUM308880: hypothetical protein [K03096]
  Phum_PHUM404140: mitogen-activated protein kinase ERK-A, putative [K03097; EC 2.7.11.1]
  Phum_PHUM490980: Casein kinase II subunit beta, putative [K03115]
  Phum_PHUM299450: mitogen-activated protein kinase ERK-A, putative [K03083; EC 2.7.11.26]
  Phum_PHUM280840: Armadillo segment polarity protein, putative [K02105]
  Phum_PHUM000560: Armadillo segment polarity protein, putative [K02105]
  Phum_PHUM000580: Armadillo segment polarity protein, putative [K02105]
  Phum_PHUM327400: hypothetical protein [K02157]
  Phum_PHUM390670: adenomatous polyposis coli protein, putative [K02085]
  Phum_PHUM456320: cAMP-dependent protein kinase catalytic subunit, putative [K08957; EC 2.7.11.1]
  Phum_PHUM222010: T-cell specific transcription factor, tcf, putative [K04491]
  Phum_PHUM420550: axoneme-associated protein mst101, putative [K26471]
  Phum_PHUM359120: hypothetical protein [K26734]
  Phum_PHUM569840: NAD-dependent deacetylase HST1, putative [K11411; EC 2.3.1.286]
  Phum_PHUM549040: C-terminal-binding protein, putative [K04496; EC 1.1.1.428]
  Phum_PHUM399450: protein groucho, putative [K04497]
  Phum_PHUM307240: protein groucho, putative [K04497]
  Phum_PHUM236350: armadillo repeat protein, putative [K23491]
  Phum_PHUM086710: CREB-binding protein, putative [K04498; EC 2.3.1.48]
  Phum_PHUM307470: hypothetical protein [K04499; EC 5.6.2.4]
  Phum_PHUM002670: smad4, putative [K04501]
  Phum_PHUM033930: smad, putative [K23605]
  Phum_PHUM125410: RAC protein kinase DRAC-PK85, putative [K04427; EC 2.7.11.25]
  Phum_PHUM233790: mitogen-activated protein kinase ERK-A, putative [K04468; EC 2.7.11.24]
  Phum_PHUM379500: transcription factor AP-1, putative [K04448]
  Phum_PHUM503450: G1/S-specific cyclin-D2, putative [K10151]
  Phum_PHUM009080: G1/S-specific cyclin-D2, putative [K10151]
  Phum_PHUM238320: hypothetical protein [K04505; EC 3.4.23.-]
  Phum_PHUM488810: cAMP-dependent protein kinase catalytic subunit, putative [K04345; EC 2.7.11.11]
  Phum_PHUM137480: cAMP-dependent protein kinase catalytic subunit, putative [K04345; EC 2.7.11.11]
  Phum_PHUM318270: cAMP-dependent protein kinase catalytic subunit, putative [K04345; EC 2.7.11.11]
  Phum_PHUM333800: ubiquitin ligase SIAH1, putative [K04506; EC 2.3.2.27]
  Phum_PHUM503280: hypothetical protein [K03094]
  Phum_PHUM076530: hypothetical protein [K04508]
  Phum_PHUM317850: F-box/WD-repeat protein 1A, putative [K03362]
  Phum_PHUM207700: hypothetical protein [K03347]
  Phum_PHUM087130: RING-box protein 1A, putative [K03868; EC 2.3.2.32]
  Phum_PHUM310930: Glypican-6 precursor, putative [K08110]
  Phum_PHUM499580: tyrosine-protein kinase transmembrane receptor ROR1 precursor, putative [K05122; EC 2.7.10.1]
  Phum_PHUM613930: receptor tyrosine kinase, putative [K05128; EC 2.7.10.1]
  Phum_PHUM338360: hypothetical protein [K04510]
  Phum_PHUM142030: LIM domain only protein, putative [K04511]
  Phum_PHUM183010: prickle, putative [K04511]
  Phum_PHUM230120: Disheveled-associated activator of morphogenesis, putative [K04512]
  Phum_PHUM309390: GTPase_rho, putative [K04513]
  Phum_PHUM507390: Rho-associated protein kinase, putative [K17388; EC 2.7.11.39]
  Phum_PHUM344070: RAC GTPase, putative [K04392]
  Phum_PHUM535910: GTPase_rho, putative [K04392]
  Phum_PHUM376850: RAC GTPase, putative [K04392]
  Phum_PHUM128040: mitogen-activated protein kinase ERK-A, putative [K04440; EC 2.7.11.24]
  Phum_PHUM231170: 1-phosphatidylinositol-4,5-bisphosphate phosphodiesterase, putative [K05858; EC 3.1.4.11]
  Phum_PHUM602870: 1-phosphatidylinositol-4,5-bisphosphate phosphodiesterase, putative [K05858; EC 3.1.4.11]
  Phum_PHUM536570: cAMP-dependent protein kinase catalytic subunit, putative [K04515; EC 2.7.11.17]
  Phum_PHUM596230: serine/threonine-protein phosphatase PP-V, putative [K04348; EC 3.1.3.16]
  Phum_PHUM604220: calcineurin subunit B isoform, putative [K06268]
  Phum_PHUM528520: cAMP-dependent protein kinase catalytic subunit, putative [K02677; EC 2.7.11.13]

## Compounds on the reference map, across all species
Calcium cation

## Related pathways
  Ubiquitin mediated proteolysis; TGF-beta signaling pathway
